Organism: Ananas comosus
Source: MapMan bin assignment (PLAZA 5.0)

Genes assigned to this bin (1):
- LOC109728407 (nuclear pore complex protein NUP62-like)

MapMan bin: Protein translocation > nucleus > nucleocytoplasmic transport > nuclear pore complex (NPC) > central subcomplex > nucleoporin (NUP62)
Identifier: 23.5.1.1.6.2
Parent bin: Protein translocation > nucleus > nucleocytoplasmic transport > nuclear pore complex (NPC) > central subcomplex
